Organism: Bos taurus

Receptors in cell-cell communication lists:
1. LRP1: listed by ConnectomeDB2025; inferred from the human pair; PMID 8824219
2. SDC4: listed by ConnectomeDB2025; inferred from the human pair; PMID 8621465
3. VLDLR: listed by ConnectomeDB2025; inferred from the human pair; PMID 11278667

Ligand: TFPI